# External stimuli response > light > red/far red light > substrate adaptor module of CUL4-DDB1 ubiquitin ligase complex

Organism: Brachypodium distachyon
Source: MapMan bin assignment (PLAZA 5.0)

External stimuli response > light > red/far red light > substrate adaptor module of CUL4-DDB1 ubiquitin ligase complex > component COP1 (1):
LOC100827481

External stimuli response > light > red/far red light > substrate adaptor module of CUL4-DDB1 ubiquitin ligase complex > regulator component SPA (2):
LOC100822627, Bradi2g48657

Identifier: 26.1.1.3
Parent bin: External stimuli response > light > red/far red light
Child terms with annotated genes: External stimuli response > light > red/far red light > substrate adaptor module of CUL4-DDB1 ubiquitin ligase complex > component COP1 (1); External stimuli response > light > red/far red light > substrate adaptor module of CUL4-DDB1 ubiquitin ligase complex > regulator component SPA (2)
